Pathway: Selenocompound metabolism - Babesia bigemina
KEGG pathway bbig00450
Organism: Babesia bigemina (Eukaryotes > Protists > Alveolates > Apicomplexans)
The steps and any description are KEGG's general ones. This genome's genes are matched to them by orthology.
Only part of this genome's gene assignments is listed here.
Class: Metabolism > Metabolism of other amino acids

Reactions
  L-Selenocysteine => L-Alanine + Hydrogen selenide. L-Selenocysteine + Reduced acceptor <=> Hydrogen selenide + L-Alanine + Acceptor (R03599, EC 4.4.1.16). Catalysed by cysteine desulfurase / selenocysteine lyase: BBBOND_0110650.
  L-Selenomethionine => Selenomethionyl-tRNA(Met). ATP + L-Selenomethionine + tRNA(Met) <=> AMP + Diphosphate + Selenomethionyl-tRNA(Met) (R04773, EC 6.1.1.10). Catalysed by methionyl-tRNA synthetase: BBBOND_0207070.
  Selenite => Hydrogen selenide. Hydrogen selenide + 3 NADP+ + 3 H2O <=> Selenite + 3 NADPH + 5 H+ (R03596, EC 1.8.1.9). Catalysed by thioredoxin reductase (NADPH): BBBOND_0206790.
  Methylselenic acid => Methaneselenol. 2 NADPH + 2 H+ + Methylselenic acid <=> 2 NADP+ + 2 H2O + Methaneselenol (R09372, EC 1.8.1.9). Catalysed by thioredoxin reductase (NADPH): BBBOND_0206790.
